S-adenosyl-L-methionine biosynthesis in Prochlorothrix hollandica PCC 9006 = CALU 1027

Class: Amino-acid biosynthesis. Proteins placed by automatic annotation (unreviewed entries).

Sub-pathway: S-adenosyl-L-methionine from L-methionine
Step 1 of 1: methionine adenosyltransferase (EC 2.5.1.6). Genes: metK (PROH_02935, A0A0M2PY32)
  L-methionine + ATP + H2O = S-adenosyl-L-methionine + phosphate + diphosphate [RHEA:21080]
